RNA processing > organelle machinery > RNA modification > C-to-U RNA editing
Dioscorea dumetorum, MapMan bin assignment (PLAZA 5.0)

Identifier: 16.11.3.3
Parent bin: RNA processing > organelle machinery > RNA modification
Child terms with annotated genes: RNA processing > organelle machinery > RNA modification > C-to-U RNA editing > RNA editing factor (MORF) (11); RNA processing > organelle machinery > RNA modification > C-to-U RNA editing > RNA editing factor (ORRM) (12); RNA processing > organelle machinery > RNA modification > C-to-U RNA editing > RNA editing factor (OZ) (8); RNA processing > organelle machinery > RNA modification > C-to-U RNA editing > PPR-type RNA editing factor activities (99); RNA processing > organelle machinery > RNA modification > C-to-U RNA editing > RNA editing co-factor (WTG1) (2)

RNA processing > organelle machinery > RNA modification > C-to-U RNA editing > RNA editing factor (MORF) (11):
DDU556G0134, DDU524G0449, DDU248G0020, DDU857G0024, DDU693G0443, DDU606G0081, DDU273G0212, DDU509G0255, DDU152G0002, DDU681G0212, DDU611G0014

RNA processing > organelle machinery > RNA modification > C-to-U RNA editing > RNA editing factor (ORRM) (12):
DDU879G0453, DDU412G0005, DDU850G0008, DDU693G0414, DDU440G0032, DDU152G0010, DDU413G0016, DDU890G0010, DDU801G0092, DDU509G0280, DDU386G0014, DDU049G0066

RNA processing > organelle machinery > RNA modification > C-to-U RNA editing > RNA editing factor (OZ) (8):
- DDU004G0007
- DDU049G0551
- DDU272G0577
- DDU329G0022
- DDU337G0002
- DDU477G0293
- DDU550G0797
- DDU601G0004

RNA processing > organelle machinery > RNA modification > C-to-U RNA editing > PPR-type RNA editing factor activities (99):
DDU185G0017, DDU314G0005, DDU170G0012, DDU407G0344, DDU469G0403, DDU606G0082, DDU114G0005, DDU681G0247, DDU475G0002, DDU743G0146, DDU526G0145, DDU509G0002, DDU556G0134, DDU334G0007, DDU556G1219, DDU521G0313, DDU243G0017, DDU521G0342, DDU152G0040, DDU556G0674, DDU253G0004, DDU394G0035, DDU274G0058, DDU612G0001, DDU273G0208,
DDU556G1163, DDU256G0546, DDU407G0518, DDU469G0395, DDU256G0202, DDU256G0116, DDU299G0001, DDU888G0051, DDU822G0011, DDU657G0014, DDU879G0099, DDU500G0235, DDU032G0017, DDU220G0011, DDU624G0021, DDU689G0240, DDU662G0018, DDU539G0022, DDU888G0016, DDU102G0006, DDU600G0002, DDU329G0021, DDU466G0009, DDU630G0013, DDU473G0256,
DDU904G0005, DDU550G0434, DDU389G0082, DDU344G0025, DDU314G0367, DDU693G0183, DDU403G0008, DDU775G0041, DDU565G0158, DDU500G0021, DDU739G0102, DDU800G0020, DDU613G0556, DDU637G0085, DDU052G0011, DDU801G0130, DDU314G0372, DDU509G0228, DDU556G0993, DDU609G0003, DDU512G0218, DDU049G0241, DDU049G0454, DDU206G0004, DDU157G0005,
DDU556G0645, DDU506G0096, DDU655G0020, DDU033G0024, DDU273G0049, DDU879G0451, DDU430G0030, DDU556G1125, DDU739G0577, DDU521G0457, DDU059G0257, DDU274G0403, DDU613G0331, DDU550G0941, DDU613G0741, DDU827G0016, DDU582G0015, DDU801G0266, DDU801G0322, DDU866G0044, DDU204G0004, DDU615G0024, DDU524G0299, DDU272G0517

RNA processing > organelle machinery > RNA modification > C-to-U RNA editing > RNA editing co-factor (WTG1) (2):
- DDU308G0046
- DDU521G0218
